EMBL GEMs Rhodococcus zopfii NBRC 100606 JCM 9919: Fatty Acid Metabolism
Organism: Rhodococcus zopfii NBRC 100606 JCM 9919
10 reactions and 7 genes.
The model file names no subsystems; reactions are grouped by the subsystem or pathway that their identifiers have in BiGG, VMH, KEGG or MetaCyc, so a group may be only a fragment of its pathway.

- H+ + Nicotinamide adenine dinucleotide phosphate - reduced + O2 + Palmitoyl-CoA (n-C16:0CoA) → 2 H2O + Hexadecenoyl-CoA (n-C16:1CoA) + Nicotinamide adenine dinucleotide phosphate in the cytosol. Palmitoyl CoA desaturase  n C160CoA   n C161CoA (EC 1.14.19.1), encoded by WP_072811578.1.
- H+ + Nicotinamide adenine dinucleotide phosphate - reduced + O2 + Stearoyl-CoA (n-C18:0CoA) → 2 H2O + Nicotinamide adenine dinucleotide phosphate + Octadecenoyl-CoA (n-C18:1CoA) in the cytosol. Stearoyl CoA desaturase  n C180CoA   n C181CoA (EC 1.14.19.1), encoded by WP_072810486.1.
- ATP + 9 Coenzyme A + 7 Flavin adenine dinucleotide oxidized + 8 H2O + 8 Nicotinamide adenine dinucleotide + Octadecenoate (n-C18:1) → 9 Acetyl-CoA + AMP + 7 Flavin adenine dinucleotide reduced + 8 H+ + 8 Nicotinamide adenine dinucleotide - reduced + Diphosphate in the cytosol. FAO10, encoded by WP_072811294.1 and WP_072813502.1 and WP_072816482.1 and WP_083583734.1.
- ATP + 8 Coenzyme A + 6 Flavin adenine dinucleotide oxidized + 7 H2O + Hexadecenoate (n-C16:1) + 7 Nicotinamide adenine dinucleotide → 8 Acetyl-CoA + AMP + 6 Flavin adenine dinucleotide reduced + 7 H+ + 7 Nicotinamide adenine dinucleotide - reduced + Diphosphate in the cytosol. FAO11, encoded by WP_072811294.1 and WP_072813502.1 and WP_072816482.1 and WP_083583734.1.
- ATP + 8 Coenzyme A + 7 Flavin adenine dinucleotide oxidized + 7 H2O + Hexadecanoate (n-C16:0) + 7 Nicotinamide adenine dinucleotide → 8 Acetyl-CoA + AMP + 7 Flavin adenine dinucleotide reduced + 7 H+ + 7 Nicotinamide adenine dinucleotide - reduced + Diphosphate in the cytosol. Fatty acid oxidation (n-C16:0), encoded by WP_072811294.1 and WP_072813502.1 and WP_072816482.1 and WP_083583734.1.
- ATP + 9 Coenzyme A + 8 Flavin adenine dinucleotide oxidized + 8 H2O + 8 Nicotinamide adenine dinucleotide + Octadecanoate (n-C18:0) → 9 Acetyl-CoA + AMP + 8 Flavin adenine dinucleotide reduced + 8 H+ + 8 Nicotinamide adenine dinucleotide - reduced + Diphosphate in the cytosol. Fatty acid oxidation (octadecanoate), encoded by WP_072811294.1 and WP_072813502.1 and WP_072816482.1 and WP_083583734.1.
- Decanoate (n-C10:0) + 3 H+ + Malonyl-CoA + 2 Nicotinamide adenine dinucleotide phosphate - reduced → CO2 + Coenzyme A + Dodecanoate (n-C12:0) + H2O + 2 Nicotinamide adenine dinucleotide phosphate in the cytosol. Fatty acid synthase  n C120 (EC 2.3.1.85), no gene assigned.
- Dodecanoate (n-C12:0) + 3 H+ + Malonyl-CoA + 2 Nicotinamide adenine dinucleotide phosphate - reduced → CO2 + Coenzyme A + H2O + 2 Nicotinamide adenine dinucleotide phosphate + Tetradecanoate (n-C14:0) in the cytosol. Fatty acid synthase  n C140 (EC 2.3.1.85), encoded by WP_072811821.1.
- ATP + 7 Coenzyme A + 6 Flavin adenine dinucleotide oxidized + 6 H2O + 6 Nicotinamide adenine dinucleotide + Tetradecanoate (n-C14:0) → 7 Acetyl-CoA + AMP + 6 Flavin adenine dinucleotide reduced + 6 H+ + 6 Nicotinamide adenine dinucleotide - reduced + Diphosphate in the cytosol. Fatty acid oxidation (tetradecanoate), encoded by WP_072811294.1 and WP_072813502.1 and WP_072816482.1 and WP_083583734.1.
- H2O + Phosphatidyl 1D myo inositol → 1,2-Diacyl-sn-glycerol (dihexadecanoyl, n-C16:0) + H+ + 1D-myo-Inositol 1-phosphate in the cytosol. PLCD, no gene assigned.